CTP biosynthesis via salvage pathway in Salisediminibacterium halotolerans

Class: Pyrimidine metabolism. Proteins placed by automatic annotation (unreviewed entries).

Sub-pathway: CTP from cytidine
Step 1 of 3: uridine/cytidine kinase (EC 2.7.1.48). Genes: udk (SAMN05444126_11912, A0A1H9VA21)
  cytidine + ATP = CMP + ADP + H(+) [RHEA:24674]
  uridine + ATP = UMP + ADP + H(+) [RHEA:16825]
